Pathway: Cyanoamino acid metabolism - Mycobacterium haemophilum
KEGG pathway mhad00460
Organism: Mycobacterium haemophilum (Prokaryotes > Bacteria > Actinomycetota > Mycobacterium)
Projected from a reference pathway through KEGG orthologs, so not all of it need apply to this organism.
Class: Metabolism > Metabolism of other amino acids

## Reactions
L-Asparagine => L-Aspartate. L-Asparagine + H2O <=> L-Aspartate + Ammonia (R00485, EC 3.5.1.1). Catalysed by L-asparaginase: B586_03580, B586_12955.
3-Cyano-L-alanine => gamma-Glutamyl-beta-cyanoalanine. 3-Cyano-L-alanine + L-Glutamate <=> gamma-Glutamyl-beta-cyanoalanine + H2O (R03970, EC 2.3.2.2). Catalysed by gamma-glutamyltranspeptidase / glutathione hydrolase: B586_05195.
3-Aminopropiononitrile => gamma-Glutamyl-beta-aminopropiononitrile. 3-Aminopropiononitrile + L-Glutamate <=> gamma-Glutamyl-beta-aminopropiononitrile + H2O (R03971, EC 2.3.2.2). Catalysed by gamma-glutamyltranspeptidase / glutathione hydrolase: B586_05195.
Dhurrin => (S)-4-Hydroxymandelonitrile. Dhurrin + H2O <=> (S)-4-Hydroxymandelonitrile + beta-D-Glucose (R10035, EC 3.2.1.21). Catalysed by beta-glucosidase: B586_01405.
Glycine <=> L-Serine. 5,10-Methylenetetrahydrofolate + Glycine + H2O <=> Tetrahydrofolate + L-Serine (R00945, EC 2.1.2.1). Catalysed by glycine hydroxymethyltransferase: B586_07045.
Prunasin => Mandelonitrile. Prunasin + H2O <=> Mandelonitrile + D-Glucose (R02558, EC 3.2.1.21). Catalysed by beta-glucosidase: B586_01405.
Amygdalin => Prunasin. Prunasin + D-Glucose <=> Amygdalin + H2O (R02985, EC 3.2.1.21). Catalysed by beta-glucosidase: B586_01405.
Lotaustralin => (2R)-2-Hydroxy-2-methylbutanenitrile. Lotaustralin + H2O <=> (2R)-2-Hydroxy-2-methylbutanenitrile + beta-D-Glucose (R10039, EC 3.2.1.21). Catalysed by beta-glucosidase: B586_01405.
Linamarin => Acetone cyanohydrin. Linamarin + H2O <=> Acetone cyanohydrin + beta-D-Glucose (R10040, EC 3.2.1.21). Catalysed by beta-glucosidase: B586_01405.

## Compounds on the reference map, across all species
Ammonia; Glycine; L-Aspartate; L-Serine; L-Phenylalanine; L-Tyrosine; L-Cysteine; L-Asparagine; L-Valine; Glutamate; L-Isoleucine; Formamide; Mandelonitrile; Prunasin; Hydrogen cyanide; Alanine; Linamarin; 3-Cyano-L-alanine; Acetone cyanohydrin; N-Hydroxy-L-tyrosine; (E)-2-Methylpropanal oxime; (S)-4-Hydroxymandelonitrile; (E)-4-Hydroxyphenylacetaldoxime; Dhurrin; 3-Aminopropiononitrile; gamma-Glutamyl-beta-cyanoalanine; alpha-Aminopropiononitrile; gamma-Amino-gamma-cyanobutanoate; gamma-Glutamyl-beta-aminopropiononitrile; Amygdalin; Lotaustralin; N,N-Dihydroxy-L-tyrosine; Phenylacetonitrile; (Z)-Phenylacetaldehyde oxime; (2R)-2-Hydroxy-2-methylbutanenitrile; (E)-2-Methylbutanal oxime; N-Hydroxy-L-phenylalanine; (E)-Phenylacetaldoxime; N,N-Dihydroxy-L-phenylalanine; N-Hydroxy-L-isoleucine; N,N-Dihydroxy-L-isoleucine; (Z)-2-Methylbutanal oxime; N-Hydroxy-L-valine; N,N-Dihydroxy-L-valine; (Z)-2-Methylpropanal oxime

## Related pathways
Alanine, aspartate and glutamate metabolism; Glycine, serine and threonine metabolism; Cysteine and methionine metabolism; Valine, leucine and isoleucine biosynthesis; Tyrosine metabolism; Phenylalanine metabolism; beta-Alanine metabolism; Selenocompound metabolism; D-Amino acid metabolism; Glutathione metabolism; Nitrogen metabolism
